One subsystem of AGORA2 Brachyspira aalborgi PC390II, a genome-scale metabolic model of Brachyspira aalborgi PC390II, version 2.01: 10 reactions and 12 genes.

- D-Erythrose 4-phosphate + H2O + Phosphoenolpyruvate → 2-Dehydro-3-deoxy-D-arabino-heptonate 7-phosphate + phosphate in the cytosol. 3-deoxy-D-arabino-heptulosonate 7-phosphate synthetase (EC 4.1.2.15), encoded by unknown genes and (Brachyspira_aalborgi_PC390II__.RAST.CDS.275 or Brachyspira_aalborgi_PC390II__.RAST.CDS.1132). MetaNetX MNXR1486.
- 2-Dehydro-3-deoxy-D-arabino-heptonate 7-phosphate → 3-Dehydroquinate + phosphate in the cytosol. 3-dehydroquinate synthase (EC 4.2.3.4), encoded by Brachyspira_aalborgi_PC390II__.RAST.CDS.1143. MetaNetX MNXR1594.
- 3-Dehydroquinate → 3-Dehydroshikimate + H2O in the cytosol. 3-dehydroquinate dehydratase, irreversible (EC 4.2.1.10), encoded by Brachyspira_aalborgi_PC390II__.RAST.CDS.1577. MetaNetX MNXR55233.
- 3-Dehydroshikimate + H+ + NADPH ⇌ NADP+ + Shikimate in the cytosol. shikimate dehydrogenase (EC 1.1.1.25), encoded by Brachyspira_aalborgi_PC390II__.RAST.CDS.1576. MetaNetX MNXR55917.
- ATP + Shikimate → ADP + H+ + Shikimate 5-phosphate in the cytosol. shikimate kinase (EC 2.7.1.71), encoded by Brachyspira_aalborgi_PC390II__.RAST.CDS.1584. MetaNetX MNXR4842.
- Phosphoenolpyruvate + Shikimate 5-phosphate ⇌ 5-O-(1-Carboxyvinyl)-3-phosphoshikimate + phosphate in the cytosol. 3-phosphoshikimate 1-carboxyvinyltransferase (EC 2.5.1.19), encoded by Brachyspira_aalborgi_PC390II__.RAST.CDS.387. MetaNetX MNXR4464.
- 5-O-(1-Carboxyvinyl)-3-phosphoshikimate → chorismate + phosphate in the cytosol. chorismate synthase (EC 4.2.3.5), encoded by Brachyspira_aalborgi_PC390II__.RAST.CDS.1372. MetaNetX MNXR1160.
- 4-Hydroxy-2-oxopentanoate → Acetaldehyde + Pyruvate in the cytosol. 4-hydroxy-2-oxopentanoate aldolase (EC 4.1.3.39), encoded by Brachyspira_aalborgi_PC390II__.RAST.CDS.293 or Brachyspira_aalborgi_PC390II__.RAST.CDS.294. MetaNetX MNXR2997.
- 2-Oxoglutarate + L-phenylalanine ⇌ L-glutamate + keto-phenylpyruvate in the cytosol. Phenylalanine Transaminase (EC 2.6.1.1, 2.6.1.42, 2.6.1.5, 2.6.1.57, 2.6.1.58, 2.6.1.9), encoded by Brachyspira_aalborgi_PC390II__.RAST.CDS.2292 and unknown gene. Rhea 25155; KEGG R00694; MetaNetX MNXR102631.
- H+ + Prephenate → CO2 + H2O + keto-phenylpyruvate in the cytosol. prephenate dehydratase (EC 4.2.1.51), encoded by Brachyspira_aalborgi_PC390II__.RAST.CDS.1583. MetaNetX MNXR4404.

Genes: Brachyspira_aalborgi_PC390II__.RAST.CDS.1372, Brachyspira_aalborgi_PC390II__.RAST.CDS.275, Brachyspira_aalborgi_PC390II__.RAST.CDS.1132, Brachyspira_aalborgi_PC390II__.RAST.CDS.1143, Brachyspira_aalborgi_PC390II__.RAST.CDS.1577, Brachyspira_aalborgi_PC390II__.RAST.CDS.293, Brachyspira_aalborgi_PC390II__.RAST.CDS.294, Brachyspira_aalborgi_PC390II__.RAST.CDS.2292, Brachyspira_aalborgi_PC390II__.RAST.CDS.1583, Brachyspira_aalborgi_PC390II__.RAST.CDS.387, Brachyspira_aalborgi_PC390II__.RAST.CDS.1576, Brachyspira_aalborgi_PC390II__.RAST.CDS.1584

Subsystem: Phenylalanine metabolism